RNA biosynthesis > RNA polymerase II-dependent transcription > transcription elongation
Triticum turgidum, MapMan bin assignment (PLAZA 5.0)

Identifier: 15.3.5
Parent bin: RNA biosynthesis > RNA polymerase II-dependent transcription
Child terms with annotated genes: RNA biosynthesis > RNA polymerase II-dependent transcription > transcription elongation > PAF1C transcription initiation and elongation complex (15); RNA biosynthesis > RNA polymerase II-dependent transcription > transcription elongation > ELONGATOR transcription elongation complex (12); RNA biosynthesis > RNA polymerase II-dependent transcription > transcription elongation > SPT4-SPT5 transcription elongation complex (6); RNA biosynthesis > RNA polymerase II-dependent transcription > transcription elongation > SPT6-IWS1 transcription elongation complex (4); RNA biosynthesis > RNA polymerase II-dependent transcription > transcription elongation > regulatory protein (MINIYO) (2); RNA biosynthesis > RNA polymerase II-dependent transcription > transcription elongation > TFIIs transcription elongation factor (2)

RNA biosynthesis > RNA polymerase II-dependent transcription > transcription elongation > PAF1C transcription initiation and elongation complex (15):
TRITD3Av1G002740, TRITD4Bv1G004920, TRITD4Av1G201390, TRITD6Bv1G129330, TRITD2Bv1G129210, TRITD4Av1G123360, TRITD5Av1G053150, TRITD5Bv1G048550, TRITD2Av1G147040, TRITD6Av1G194780, TRITD4Bv1G073690, TRITD7Bv1G113290, TRITD1Bv1G026220, TRITD6Bv1G187780, TRITD7Av1G151220

RNA biosynthesis > RNA polymerase II-dependent transcription > transcription elongation > ELONGATOR transcription elongation complex (12):
TRITD1Av1G042800, TRITD2Av1G075180, TRITD2Bv1G084150, TRITD3Bv1G039480, TRITD4Av1G016730, TRITD4Av1G048970, TRITD4Bv1G124250, TRITD4Bv1G154670, TRITD5Av1G234260, TRITD5Bv1G233980, TRITD7Av1G268450, TRITD7Bv1G220690

RNA biosynthesis > RNA polymerase II-dependent transcription > transcription elongation > SPT4-SPT5 transcription elongation complex (6):
TRITD6Bv1G190320, TRITD7Bv1G028940, TRITD2Bv1G062950, TRITD7Av1G053920, TRITD6Av1G196630, TRITD2Av1G051270

RNA biosynthesis > RNA polymerase II-dependent transcription > transcription elongation > SPT6-IWS1 transcription elongation complex (4):
TRITD1Av1G186710, TRITD1Bv1G175080, TRITD3Av1G019730, TRITD3Bv1G022780

RNA biosynthesis > RNA polymerase II-dependent transcription > transcription elongation > regulatory protein (MINIYO) (2):
TRITD7Bv1G148030, TRITD7Av1G197380

RNA biosynthesis > RNA polymerase II-dependent transcription > transcription elongation > TFIIs transcription elongation factor (2):
TRITD5Av1G229380, TRITD5Bv1G228930
